Pathway: Lysine degradation - Ktedonobacteria bacterium brp13
KEGG pathway kbb00310
Organism: Ktedonobacteria bacterium brp13 (Prokaryotes > Bacteria > Chloroflexota > unclassified Ktedonobacteria)
Derived from the reference map by orthology, which does not show that the pathway is active here.
Class: Metabolism > Amino acid metabolism

Reactions:
  5-Oxopentanoate <=> Glutarate. 5-Oxopentanoate + NAD+ + H2O <=> Glutarate + NADH + H+ (R02401, EC 1.2.1.20). Catalysed by succinate-semialdehyde dehydrogenase / glutarate-semialdehyde dehydrogenase: ccbrp13_01950, ccbrp13_36090.
  Glutaryl-CoA => Crotonoyl-CoA. Glutaryl-CoA + Electron-transferring flavoprotein <=> Crotonoyl-CoA + Reduced electron-transferring flavoprotein + CO2 (R02488, EC 1.3.8.6). Catalysed by glutaryl-CoA dehydrogenase: ccbrp13_57780.
  Crotonoyl-CoA => (S)-3-Hydroxybutanoyl-CoA. (S)-3-Hydroxybutanoyl-CoA <=> Crotonoyl-CoA + H2O (R03026, EC 4.2.1.17). Catalysed by enoyl-CoA hydratase: ccbrp13_49720.
  Acetoacetyl-CoA => Acetyl-CoA. 2 Acetyl-CoA <=> CoA + Acetoacetyl-CoA (R00238, EC 2.3.1.9). Catalysed by acetyl-CoA C-acetyltransferase: ccbrp13_39760.
  [Dihydrolipoyllysine-residue succinyltransferase] S-glutaryldihydrolipoyllysine => Glutaryl-CoA. Glutaryl-CoA + Enzyme N6-(dihydrolipoyl)lysine <=> CoA + [Dihydrolipoyllysine-residue succinyltransferase] S-glutaryldihydrolipoyllysine (R02571, EC 2.3.1.61). Catalysed by 2-oxoglutarate dehydrogenase E2 component (dihydrolipoamide succinyltransferase): ccbrp13_68420.
  Enzyme N6-(dihydrolipoyl)lysine => Enzyme N6-(lipoyl)lysine. Enzyme N6-(dihydrolipoyl)lysine + NAD+ <=> Enzyme N6-(lipoyl)lysine + NADH + H+ (R07618, EC 1.8.1.4). Catalysed by dihydrolipoyl dehydrogenase: acoL (ccbrp13_38100).
  Cadaverine => 5-Aminopentanal. Cadaverine + 2-Oxoglutarate <=> 5-Aminopentanal + L-Glutamate (R12214, EC 2.6.1.82). Catalysed by putrescine aminotransferase: patA (ccbrp13_55700).
  4-Trimethylammoniobutanal => 4-Trimethylammoniobutanoate. 4-Trimethylammoniobutanal + NAD+ + H2O <=> 4-Trimethylammoniobutanoate + NADH + H+ (R03283, EC 1.2.1.3). Catalysed by aldehyde dehydrogenase (NAD+): ccbrp13_01630, dhaS (ccbrp13_66940).
